One subsystem of EMBL GEMs Aeromonas fluvialis LMG 24681, a genome-scale metabolic model of Aeromonas fluvialis LMG 24681: 49 reactions and 39 genes.
The model file names no subsystems; reactions are grouped by the subsystem or pathway that their identifiers have in BiGG, VMH, KEGG or MetaCyc, so a group may be only a fragment of its pathway.

1. Acetaldehyde reversible transport
   Acetaldehyde [extracellular space] <-> Acetaldehyde [cytosol]
   Genes: none (spontaneous)

2. Adenine transport in via proton symport
   Adenine [extracellular space] + H+ [extracellular space] -> Adenine [cytosol] + H+ [cytosol]
   Genes: WP_042011621.1

3. L alanine reversible transport via proton symport
   L-Alanine [extracellular space] + H+ [extracellular space] <-> L-Alanine [cytosol] + H+ [cytosol]
   Genes: WP_042010699.1 or WP_042013124.1

4. Alanine-Sodium symporter
   L-Alanine [extracellular space] + Sodium [extracellular space] -> L-Alanine [cytosol] + Sodium [cytosol]
   Genes: WP_042011620.1

5. D arabinose reversible transport
   D Arabinose [extracellular space] <-> D Arabinose [cytosol]

6. Aspartate transport via proton symport (2 H)
   L-Aspartate [extracellular space] + 2 H+ [extracellular space] -> L-Aspartate [cytosol] + 2 H+ [cytosol]
   Genes: WP_042012658.1

7. L-asparate transport via proton symport (3 H)
   L-Aspartate [extracellular space] + 3 H+ [extracellular space] -> L-Aspartate [cytosol] + 3 H+ [cytosol]
   Genes: WP_042010081.1

8. Benzoate transport (diffusion)
   Benzoate [extracellular space] <-> Benzoate [cytosol]
   Genes: none (spontaneous)

9. Lysine/Cadaverine antiporter
   1,5-Diaminopentane [cytosol] + H+ [extracellular space] + L-Lysine [extracellular space] -> H+ [cytosol] + L-Lysine [cytosol] + 1,5-Diaminopentane [extracellular space]
   Genes: WP_042013782.1

10. CO2 transporter via diffusion
   CO2 [extracellular space] <-> CO2 [cytosol]
   Genes: none (spontaneous)

11. Deoxyadenosine transport in via proton symport
   Deoxyadenosine [extracellular space] + H+ [extracellular space] -> Deoxyadenosine [cytosol] + H+ [cytosol]
   Genes: WP_042011837.1

12. Deoxycytidine transport in via proton symport
   Deoxycytidine [extracellular space] + H+ [extracellular space] -> Deoxycytidine [cytosol] + H+ [cytosol]
   Genes: WP_042011837.1

13. Deoxyuridine transport in via proton symport
   Deoxyuridine [extracellular space] + H+ [extracellular space] -> Deoxyuridine [cytosol] + H+ [cytosol]
   Genes: WP_042011837.1

14. Formate transport via diffusion
   Formate [extracellular space] <-> Formate [cytosol]
   Genes: WP_042009669.1

15. Fumarate transport via proton symport (2 H)
   Fumarate [extracellular space] + 2 H+ [extracellular space] -> Fumarate [cytosol] + 2 H+ [cytosol]
   Genes: WP_042012658.1

16. Fumarate transport via proton symport (3 H)
   Fumarate [extracellular space] + 3 H+ [extracellular space] -> Fumarate [cytosol] + 3 H+ [cytosol]
   Genes: WP_042010081.1 or WP_042012517.1

17. Glyceraldehyde facilitated diffusion
   D-Glyceraldehyde [extracellular space] <-> D-Glyceraldehyde [cytosol]
   Genes: WP_042012036.1

18. Glycolate transport via proton symport, reversible
   Glycolate [extracellular space] + H+ [extracellular space] <-> Glycolate [cytosol] + H+ [cytosol]

19. Glycerol transport via channel
   Glycerol [cytosol] <-> Glycerol [extracellular space]
   Genes: WP_042012036.1

20. Glycine reversible transport via proton symport
   Glycine [extracellular space] + H+ [extracellular space] <-> Glycine [cytosol] + H+ [cytosol]
   Genes: WP_042010699.1

21. Guanine reversible transport via proton symport
   Guanine [extracellular space] + H+ [extracellular space] -> Guanine [cytosol] + H+ [cytosol]
   Genes: WP_042011621.1

22. H2O transport via diffusion
   H2O [extracellular space] <-> H2O [cytosol]
   Genes: none (spontaneous)

23. H2St
   Hydrogen sulfide [extracellular space] <-> Hydrogen sulfide [cytosol]
   Genes: none (spontaneous)

24. Indole transport via proton symport, reversible
   H+ [extracellular space] + Indole [extracellular space] <-> H+ [cytosol] + Indole [cytosol]
   Genes: WP_042010257.1

25. Potassium reversible transport  via proton symport
   H+ [extracellular space] + Potassium [extracellular space] -> H+ [cytosol] + Potassium [cytosol]
   Genes: WP_042012125.1 or WP_042012254.1 or WP_042013773.1 or (WP_042012254.1 and WP_042012255.1)

26. Lactose transport via proton symport
   H+ [extracellular space] + Lactose [extracellular space] <-> H+ [cytosol] + Lactose [cytosol]

27. Malate transport via proton symport (2 H)
   2 H+ [extracellular space] + L-Malate [extracellular space] -> 2 H+ [cytosol] + L-Malate [cytosol]
   Genes: WP_042012658.1

28. Malate transport via proton symport (3 H)
   3 H+ [extracellular space] + L-Malate [extracellular space] -> 3 H+ [cytosol] + L-Malate [cytosol]
   Genes: WP_042010081.1

29. Maltopentaose transport via ABC system
   ATP [cytosol] + H2O [cytosol] + Maltopentaose [extracellular space] -> ADP [cytosol] + H+ [cytosol] + Maltopentaose [cytosol] + Phosphate [cytosol]
   Genes: WP_042010674.1 and WP_042013955.1 and WP_042013958.1 and WP_042013959.1 and WP_042013962.1

30. Maltotetraose transport via ABC system, EC 3.6.3
   ATP [cytosol] + H2O [cytosol] + Maltotetraose [extracellular space] -> ADP [cytosol] + H+ [cytosol] + Maltotetraose [cytosol] + Phosphate [cytosol]
   Genes: WP_042010674.1 and WP_042013955.1 and WP_042013958.1 and WP_042013959.1 and WP_042013962.1

31. Mannose-6-phosphate transport via phosphate antiport
   2 Phosphate [cytosol] + D-Mannose 6-phosphate [extracellular space] -> D-Mannose 6-phosphate [cytosol] + 2 Phosphate [extracellular space]
   Genes: WP_042011709.1

32. Sodium proton antiporter  HNA is 11
   Sodium [cytosol] + H+ [extracellular space] -> H+ [cytosol] + Sodium [extracellular space]
   Genes: WP_042010065.1 or WP_042010069.1 or WP_042011121.1 or WP_042012971.1

33. Sodium proton antiporter (H:NA is 1.5)
   2 Sodium [cytosol] + 3 H+ [extracellular space] -> 3 H+ [cytosol] + 2 Sodium [extracellular space]
   Genes: WP_042011517.1 or WP_042012530.1

34. Ammonia reversible transport
   Ammonium [extracellular space] <-> Ammonium [cytosol]
   Genes: WP_042013473.1 or WP_042013514.1 (can also be spontaneous)

35. O2 transport  diffusion
   O2 [extracellular space] <-> O2 [cytosol]
   Genes: none (spontaneous)

36. Phosphate reversible transport via symport
   H+ [extracellular space] + Phosphate [extracellular space] <-> H+ [cytosol] + Phosphate [cytosol]
   Genes: WP_042009755.1 or WP_042011177.1 or WP_042011301.1

37. Pantothenate sodium symporter
   Sodium [extracellular space] + (R)-Pantothenate [extracellular space] <-> Sodium [cytosol] + (R)-Pantothenate [cytosol]
   Genes: WP_042012210.1

38. L proline reversible transport via proton symport
   H+ [extracellular space] + L-Proline [extracellular space] <-> H+ [cytosol] + L-Proline [cytosol]
   Genes: WP_042011363.1

39. Na+/Proline-L symporter
   Sodium [extracellular space] + L-Proline [extracellular space] -> Sodium [cytosol] + L-Proline [cytosol]
   Genes: WP_042011748.1

40. Putrescine/ornithine antiporter
   Ornithine [cytosol] + Putrescine [extracellular space] <-> Putrescine [cytosol] + Ornithine [extracellular space]
   Genes: WP_042011717.1

41. L-serine via sodium symport
   Sodium [extracellular space] + L-Serine [extracellular space] -> Sodium [cytosol] + L-Serine [cytosol]
   Genes: WP_042011409.1

42. Spermidine transport out via proton antiport
   Spermidine [cytosol] + H+ [extracellular space] -> H+ [cytosol] + Spermidine [extracellular space]

43. Succinate transport via proton symport (2 H)
   2 H+ [extracellular space] + Succinate [extracellular space] -> 2 H+ [cytosol] + Succinate [cytosol]
   Genes: WP_042012658.1

44. Succinate transport via proton symport
   H+ [extracellular space] + Succinate [extracellular space] <-> H+ [cytosol] + Succinate [cytosol]
   Genes: WP_042012658.1

45. Succintate transport via proton symport (3 H)
   3 H+ [extracellular space] + Succinate [extracellular space] -> 3 H+ [cytosol] + Succinate [cytosol]
   Genes: WP_042010081.1

46. L-threonine  via sodium symport
   Sodium [extracellular space] + L-Threonine [extracellular space] -> Sodium [cytosol] + L-Threonine [cytosol]
   Genes: WP_042011409.1

47. Uracil transport via facilated diffusion
   Uracil [extracellular space] <-> Uracil [cytosol]
   Genes: WP_042013667.1

48. Urea transport via facilitate diffusion
   Urea [extracellular space] <-> Urea [cytosol]
   Genes: WP_042012036.1

49. Uridine transport in via proton symport
   H+ [extracellular space] + Uridine [extracellular space] -> H+ [cytosol] + Uridine [cytosol]
   Genes: WP_042011837.1

Genes: WP_042011621.1, WP_042010699.1, WP_042013124.1, WP_042011620.1, WP_042012658.1, WP_042010081.1, WP_042013782.1, WP_042011837.1, WP_042009669.1, WP_042012517.1, WP_042012036.1, WP_042010257.1, WP_042012125.1, WP_042012254.1, WP_042013773.1, WP_042012255.1, WP_042010674.1, WP_042013955.1, WP_042013958.1, WP_042013959.1, WP_042013962.1, WP_042011709.1, WP_042010065.1, WP_042010069.1, WP_042011121.1, WP_042012971.1, WP_042011517.1, WP_042012530.1, WP_042013473.1, WP_042013514.1, WP_042009755.1, WP_042011177.1, WP_042011301.1, WP_042012210.1, WP_042011363.1, WP_042011748.1, WP_042011717.1, WP_042011409.1, WP_042013667.1

Subsystem: Transport, extracellular